# Methanohalophilus mahii DSM 5219

Carbohydrate-active enzymes of this genome, by CAZy family (locus or protein name [GenBank protein]).
Taxonomy ID: 547558
Lineage: cellular organisms; Archaea; Methanobacteriati; Methanobacteriota; Stenosarchaea group; Methanomicrobia; Methanosarcinales; Methanosarcinaceae; Methanohalophilus; Methanohalophilus mahii
Glycoside Hydrolases (GH) in 4 proteins; GlycosylTransferases (GT) in 12 proteins

GH15 (2): Mmah_0927 [ADE36447.1]; Mmah_0765 [ADE36289.1]
GH57 (2): Mmah_0766 [ADE36290.1]; Mmah_0767 [ADE36291.1]
GT2 (5): Mmah_0096 [ADE35632.1]; Mmah_0122 [ADE35658.1]; Mmah_1814 [ADE37309.1]; Mmah_0090 [ADE35626.1]; Mmah_0093 [ADE35629.1]
GT3 (1): Mmah_0770 [ADE36294.1]
GT4 (3): Mmah_0088 [ADE35624.1]; Mmah_0091 [ADE35627.1]; Mmah_0768 [ADE36292.1]
GT66 (1): Mmah_0123 [ADE35659.1]
GT81 (1): Mmah_1335 [ADE36834.1]
GTnc (1): Mmah_0256 [ADE35788.1]